Glyoxylate cycle in Mycobacterium hiberniae

Class: Carbohydrate metabolism. Proteins placed by automatic annotation (unreviewed entries).

Sub-pathway: (S)-malate from isocitrate
Step 2 of 2: malate synthase (EC 2.3.3.9). Genes: glcB (MHIB_14080, A0A7I7X125)
  glyoxylate + acetyl-CoA + H2O = (S)-malate + CoA + H(+) [RHEA:18181]
